Lipopolysaccharide biosynthesis in Centipeda timonae

Class: Bacterial outer membrane biogenesis. Proteins placed by automatic annotation (unreviewed entries).

Member: 3-deoxy-8-phosphooctulonate synthase (EC 2.5.1.55). Genes: kdsA (H1B31_04805, A0A7G7VMA6)
  D-arabinose 5-phosphate + phosphoenolpyruvate + H2O = 3-deoxy-alpha-D-manno-2-octulosonate-8-phosphate + phosphate [RHEA:14053]
